DUMP biosynthesis in Sula dactylatra

Class: Pyrimidine metabolism. Proteins placed by automatic annotation (unreviewed entries).

Sub-pathway: dUMP from dCTP (dUTP route)
Step 2 of 2: dUTP diphosphatase (EC 3.6.1.23). Genes: Dut (SULDAC_R06708, A0A851ACW7)
  dUTP + H2O = dUMP + diphosphate + H(+) [RHEA:10248]
